Prupe.6G278600 targets
Prunus persica, PlantRegMap

Method: promoter scan with the factor's binding motif, no further support

Genes with the motif in their promoter (682):
Prupe.6G188700 Prupe.1G101200 Prupe.1G370700 Prupe.1G545100 Prupe.6G047200 Prupe.5G059000 Prupe.1G201800 Prupe.7G215800 Prupe.5G020100 Prupe.6G217600 Prupe.6G257000 Prupe.3G079400 Prupe.6G221200 Prupe.6G241100 Prupe.6G263900 Prupe.6G334300 Prupe.5G189600 Prupe.1G468500 Prupe.1G386600 Prupe.2G014900 Prupe.7G131100 Prupe.1G213900 Prupe.4G240300 Prupe.4G010100 Prupe.6G225900
Prupe.2G293200 Prupe.3G073500 Prupe.8G233500 Prupe.7G096000 Prupe.1G571500 Prupe.1G416100 Prupe.2G303600 Prupe.4G192100 Prupe.6G072800 Prupe.4G230000 Prupe.3G069400 Prupe.1G466600 Prupe.6G365000 Prupe.2G133000 Prupe.6G064300 Prupe.7G266200 Prupe.6G307900 Prupe.4G039200 Prupe.2G235800 Prupe.2G241800 Prupe.1G006900 Prupe.1G452300 Prupe.1G048200 Prupe.1G155300 Prupe.4G263900
Prupe.8G123600 Prupe.1G207200 Prupe.6G283500 Prupe.5G013500 Prupe.1G108400 Prupe.3G299900 Prupe.7G020300 Prupe.1G523500 Prupe.8G202100 Prupe.7G252800 Prupe.3G245100 Prupe.1G472000 Prupe.7G033500 Prupe.7G101600 Prupe.1G297500 Prupe.2G264800 Prupe.8G117500 Prupe.5G086300 Prupe.6G069400 Prupe.8G063500 Prupe.7G232000 Prupe.1G357600 Prupe.4G184800 Prupe.2G129400 Prupe.2G175700
Prupe.1G523000 Prupe.6G305300 Prupe.6G139000 Prupe.1G102300 Prupe.1G567500 Prupe.1G573000 Prupe.4G235700 Prupe.5G153900 Prupe.1G523300 Prupe.5G011000 Prupe.3G293000 Prupe.7G261100 Prupe.5G139500 Prupe.2G290300 Prupe.2G216500 Prupe.2G242900 Prupe.4G279600 Prupe.8G255400 Prupe.2G164900 Prupe.1G328000 Prupe.3G205700 Prupe.3G308300 Prupe.4G174200 Prupe.1G330000 Prupe.4G261900
Prupe.1G205900 Prupe.8G140400 Prupe.1G196400 Prupe.8G035100 Prupe.1G328100 Prupe.5G101800 Prupe.7G190400 Prupe.7G264500 Prupe.8G164600 Prupe.3G236700 Prupe.7G067500 Prupe.6G208200 Prupe.4G249900 Prupe.1G138300 Prupe.5G160500 Prupe.5G122200 Prupe.1G370800 Prupe.6G308800 Prupe.8G260000 Prupe.1G051700 Prupe.7G019000 Prupe.1G331400 Prupe.2G231400 Prupe.2G249900 Prupe.5G017000
Prupe.4G044900 Prupe.7G050200 Prupe.1G130200 Prupe.6G157600 Prupe.8G230100 Prupe.3G142600 Prupe.8G189500 Prupe.1G225100 Prupe.1G322700 Prupe.1G525300 Prupe.1G414400 Prupe.3G309500 Prupe.3G121700 Prupe.1G028000 Prupe.8G195100 Prupe.1G260400 Prupe.7G184300 Prupe.5G172700 Prupe.7G074000 Prupe.1G559900 Prupe.6G327400 Prupe.1G077000 Prupe.7G043700 Prupe.6G054800 Prupe.1G352700
Prupe.5G146200 Prupe.4G042400 Prupe.1G512600 Prupe.8G140800 Prupe.7G216200 Prupe.5G123500 Prupe.4G125900 Prupe.4G066300 Prupe.1G004800 Prupe.6G249800 Prupe.7G051900 Prupe.1G259900 Prupe.2G218500 Prupe.8G010200 Prupe.1G327000 Prupe.6G222800 Prupe.7G259100 Prupe.1G171400 Prupe.5G031400 Prupe.7G161100 Prupe.6G080800 Prupe.6G278500 Prupe.2G149000 Prupe.3G043600 Prupe.8G002600
Prupe.4G015400 Prupe.3G178000 Prupe.7G116400 Prupe.2G073600 Prupe.8G208900 Prupe.6G086600 Prupe.1G453200 Prupe.6G339500 Prupe.5G044400 Prupe.1G558700 Prupe.6G246500 Prupe.8G121600 Prupe.4G236400 Prupe.4G156300 Prupe.5G238800 Prupe.1G453100 Prupe.1G393200 Prupe.2G250000 Prupe.2G327600 Prupe.6G046700 Prupe.1G012200 Prupe.1G021800 Prupe.3G289100 Prupe.4G160000 Prupe.7G076800
Prupe.6G327300 Prupe.1G008600 Prupe.4G190800 Prupe.2G010600 Prupe.4G154400 Prupe.4G175900 Prupe.1G330100 Prupe.1G492700 Prupe.7G153800 Prupe.6G273600 Prupe.4G258700 Prupe.7G062200 Prupe.2G032200 Prupe.4G264000 Prupe.8G017800 Prupe.5G230400 Prupe.7G260700 Prupe.2G195400 Prupe.1G228800 Prupe.2G239700 Prupe.7G104300 Prupe.7G022400 Prupe.1G104800 Prupe.5G033400 Prupe.6G045800
Prupe.5G050700 Prupe.7G149100 Prupe.4G227600 Prupe.8G209000 Prupe.6G190600 Prupe.1G273900 Prupe.3G154500 Prupe.4G115300 Prupe.7G068900 Prupe.2G151400 Prupe.3G050600 Prupe.1G201600 Prupe.6G235500 Prupe.5G178500 Prupe.4G194500 Prupe.6G097600 Prupe.2G317400 Prupe.2G252100 Prupe.5G236900 Prupe.6G271700 Prupe.5G019900 Prupe.4G115200 Prupe.1G021700 Prupe.1G011800 Prupe.2G157400
Prupe.1G263400 Prupe.8G164100 Prupe.6G357400 Prupe.8G244600 Prupe.1G573100 Prupe.8G254100 Prupe.6G331400 Prupe.6G111300 Prupe.4G154800 Prupe.2G004100 Prupe.8G168000 Prupe.7G074100 Prupe.6G020100 Prupe.7G037300 Prupe.6G237200 Prupe.1G246100 Prupe.1G334400 Prupe.3G125900 Prupe.3G231400 Prupe.2G309700 Prupe.3G216500 Prupe.2G221000 Prupe.1G472700 Prupe.6G174600 Prupe.7G122900
Prupe.7G167300 Prupe.2G224500 Prupe.5G043200 Prupe.7G042400 Prupe.1G580400 Prupe.2G293400 Prupe.2G120600 Prupe.8G047500 Prupe.1G105200 Prupe.8G093700 Prupe.7G152200 Prupe.8G117900 Prupe.5G020900 Prupe.1G489200 Prupe.1G026300 Prupe.7G215300 Prupe.6G241000 Prupe.1G536900 Prupe.1G334500 Prupe.6G049300 Prupe.1G493700 Prupe.5G010400 Prupe.6G013300 Prupe.7G224500 Prupe.2G043900
Prupe.2G296100 Prupe.1G499300 Prupe.7G244700 Prupe.6G061200 Prupe.1G091500 Prupe.1G196500 Prupe.1G484900 Prupe.6G278800 Prupe.1G016200 Prupe.4G169000 Prupe.6G121100 Prupe.5G209400 Prupe.1G563500 Prupe.7G224900 Prupe.1G047100 Prupe.4G126700 Prupe.6G008800 Prupe.4G191000 Prupe.5G153800 Prupe.4G158800 Prupe.5G079300 Prupe.4G225200 Prupe.3G269500 Prupe.6G164200 Prupe.2G198100
Prupe.5G218200 Prupe.8G228200 Prupe.1G239500 Prupe.6G242700 Prupe.3G174000 Prupe.5G143200 Prupe.6G296600 Prupe.3G120900 Prupe.6G349600 Prupe.6G333300 Prupe.1G415700 Prupe.1G570800 Prupe.1G466700 Prupe.2G189700 Prupe.3G148100 Prupe.1G359900 Prupe.7G268700 Prupe.8G051900 Prupe.1G173800 Prupe.6G160000 Prupe.5G086400 Prupe.7G180100 Prupe.7G191500 Prupe.1G344700 Prupe.1G028800
Prupe.1G546600 Prupe.3G019300 Prupe.1G180500 Prupe.6G301800 Prupe.2G147200 Prupe.3G298100 Prupe.6G107100 Prupe.2G185600 Prupe.2G306500 Prupe.3G013300 Prupe.5G147400 Prupe.1G153100 Prupe.5G127200 Prupe.2G240000 Prupe.8G162300 Prupe.6G081600 Prupe.4G068700 Prupe.1G069900 Prupe.7G209600 Prupe.7G177500 Prupe.1G415300 Prupe.2G054900 Prupe.1G440800 Prupe.2G187600 Prupe.1G163600
Prupe.2G171000 Prupe.7G264700 Prupe.8G220600 Prupe.7G209100 Prupe.1G104900 Prupe.7G039200 Prupe.7G164800 Prupe.3G260100 Prupe.3G113600 Prupe.7G053300 Prupe.6G024300 Prupe.4G222100 Prupe.1G298900 Prupe.1G218500 Prupe.7G251100 Prupe.2G268000 Prupe.6G217800 Prupe.1G540400 Prupe.2G020100 Prupe.8G181300 Prupe.1G513600 Prupe.5G183200 Prupe.7G161600 Prupe.3G214200 Prupe.1G458000
Prupe.3G214400 Prupe.7G121200 Prupe.1G586200 Prupe.3G032500 Prupe.4G190700 Prupe.8G168800 Prupe.1G327500 Prupe.3G121100 Prupe.1G409900 Prupe.1G124300 Prupe.5G214300 Prupe.2G155800 Prupe.1G060300 Prupe.3G238000 Prupe.6G042100 Prupe.7G046200 Prupe.5G039000 Prupe.6G194700 Prupe.3G043100 Prupe.7G160600 Prupe.2G001500 Prupe.8G143700 Prupe.1G057500 Prupe.3G031700 Prupe.1G040700
Prupe.3G158900 Prupe.6G257500 Prupe.8G043300 Prupe.3G160400 Prupe.8G125100 Prupe.6G242200 Prupe.2G296500 Prupe.1G533000 Prupe.6G288000 Prupe.2G210100 Prupe.7G086600 Prupe.1G306500 Prupe.5G115500 Prupe.4G252500 Prupe.2G048200 Prupe.7G157500 Prupe.1G481200 Prupe.3G244200 Prupe.1G249000 Prupe.8G039300 Prupe.7G122100 Prupe.3G246900 Prupe.1G242500 Prupe.1G101700 Prupe.1G056200
Prupe.1G559600 Prupe.2G199400 Prupe.1G102600 Prupe.3G052200 Prupe.5G244700 Prupe.2G208800 Prupe.4G025500 Prupe.1G014800 Prupe.6G337100 Prupe.1G233500 Prupe.3G027000 Prupe.2G329800 Prupe.8G071200 Prupe.8G202700 Prupe.1G030500 Prupe.3G050700 Prupe.8G205600 Prupe.5G144100 Prupe.1G078500 Prupe.1G052300 Prupe.1G238800 Prupe.3G152100 Prupe.7G127000 Prupe.1G092900 Prupe.4G194400
Prupe.8G270500 Prupe.3G075600 Prupe.8G077000 Prupe.4G156200 Prupe.8G044200 Prupe.2G274200 Prupe.7G237400 Prupe.5G218500 Prupe.8G045700 Prupe.8G246300 Prupe.2G231500 Prupe.8G270400 Prupe.1G321700 Prupe.2G133800 Prupe.7G024800 Prupe.3G151400 Prupe.8G181400 Prupe.2G136500 Prupe.6G285800 Prupe.1G319100 Prupe.4G113900 Prupe.2G044100 Prupe.4G023600 Prupe.2G292800 Prupe.5G090200
Prupe.5G178400 Prupe.8G230200 Prupe.8G069800 Prupe.6G151300 Prupe.7G267200 Prupe.2G121400 Prupe.1G182300 Prupe.2G043600 Prupe.2G159300 Prupe.2G057700 Prupe.8G018800 Prupe.4G267100 Prupe.5G078100 Prupe.3G151300 Prupe.2G113700 Prupe.5G142700 Prupe.7G173400 Prupe.8G164900 Prupe.8G145700 Prupe.3G237700 Prupe.1G501900 Prupe.1G128000 Prupe.1G390600 Prupe.3G093900 Prupe.6G263600
Prupe.5G144200 Prupe.8G192400 Prupe.2G323600 Prupe.1G264000 Prupe.6G122000 Prupe.1G364900 Prupe.7G148300 Prupe.1G146400 Prupe.2G220900 Prupe.2G246800 Prupe.2G153700 Prupe.1G104700 Prupe.4G107100 Prupe.1G039700 Prupe.1G084000 Prupe.7G014600 Prupe.6G211200 Prupe.2G102400 Prupe.8G123200 Prupe.1G322600 Prupe.2G143400 Prupe.5G097100 Prupe.4G269100 Prupe.1G327700 Prupe.1G371200
Prupe.7G170900 Prupe.8G187900 Prupe.8G026700 Prupe.8G008400 Prupe.7G238500 Prupe.3G268100 Prupe.3G147300 Prupe.2G257700 Prupe.2G313600 Prupe.8G049100 Prupe.3G193800 Prupe.1G107900 Prupe.6G247000 Prupe.3G131500 Prupe.4G113200 Prupe.8G113600 Prupe.3G009700 Prupe.4G191600 Prupe.1G240300 Prupe.3G060500 Prupe.3G297900 Prupe.3G208400 Prupe.8G161800 Prupe.2G271500 Prupe.6G207600
Prupe.5G118600 Prupe.6G332700 Prupe.1G291100 Prupe.1G578200 Prupe.5G185100 Prupe.1G145300 Prupe.3G037000 Prupe.6G039800 Prupe.1G502600 Prupe.8G213000 Prupe.5G188200 Prupe.5G033500 Prupe.6G255700 Prupe.2G177800 Prupe.8G133500 Prupe.8G201100 Prupe.2G130800 Prupe.5G218400 Prupe.6G285600 Prupe.5G202300 Prupe.2G239400 Prupe.7G226000 Prupe.4G071400 Prupe.7G182300 Prupe.1G251900
Prupe.3G179900 Prupe.8G258700 Prupe.1G560200 Prupe.2G136900 Prupe.7G148700 Prupe.2G247300 Prupe.5G017600 Prupe.1G001700 Prupe.1G098600 Prupe.5G162300 Prupe.1G349000 Prupe.8G138100 Prupe.1G037700 Prupe.4G072300 Prupe.1G136500 Prupe.3G034600 Prupe.4G023700 Prupe.6G129700 Prupe.4G157400 Prupe.8G168700 Prupe.3G188700 Prupe.6G078400 Prupe.8G064800 Prupe.6G343100 Prupe.7G023900
Prupe.7G212900 Prupe.1G098700 Prupe.1G231200 Prupe.8G034100 Prupe.1G345400 Prupe.4G154300 Prupe.1G509800 Prupe.2G098600 Prupe.7G056200 Prupe.7G197800 Prupe.7G157800 Prupe.4G052500 Prupe.5G178000 Prupe.1G330700 Prupe.3G022700 Prupe.3G202100 Prupe.7G218200 Prupe.7G109000 Prupe.3G054900 Prupe.2G115500 Prupe.6G312300 Prupe.6G072400 Prupe.5G165400 Prupe.3G135600 Prupe.1G320200
Prupe.5G018600 Prupe.6G009000 Prupe.7G055600 Prupe.1G544900 Prupe.6G194200 Prupe.6G283200 Prupe.5G049500 Prupe.6G138700 Prupe.1G139300 Prupe.2G200400 Prupe.6G328600 Prupe.8G271200 Prupe.1G518500 Prupe.3G070900 Prupe.5G184500 Prupe.3G037800 Prupe.3G061200 Prupe.5G100000 Prupe.4G015700 Prupe.2G189600 Prupe.5G178100 Prupe.1G531700 Prupe.7G014900 Prupe.2G235900 Prupe.4G116300
Prupe.2G092100 Prupe.1G079400 Prupe.2G241000 Prupe.2G121100 Prupe.3G078600 Prupe.6G243400 Prupe.I003400
